Glycine, serine, alanine, and threonine metabolism in Lagierella massiliensis CSUR P2012
Subsystem of AGORA2 Lagierella massiliensis CSUR P2012, a genome-scale metabolic model of Lagierella massiliensis CSUR P2012, version 2.01. It holds 13 reactions and 15 genes.
Reactions are grouped by the subsystem they have in other AGORA2 strains.

1. aspartate kinase, irreversible (ASPKi)
   L-aspartate + ATP → 4-Phospho-L-aspartate + ADP  (cytoplasm)
   Genes: BN2746_RS02735

2. aspartate-semialdehyde dehydrogenase (ASAD), EC 1.2.1.11
   L-Aspartate 4-semialdehyde + NADP+ + phosphate ⇌ 4-Phospho-L-aspartate + H+ + NADPH  (cytoplasm)
   Genes: BN2746_RS02740

3. Glycine Hydroxymethyltransferase, Reversible (GHMT2r), EC 2.1.2.1
   L-serine + 5,6,7,8-Tetrahydrofolate ⇌ Glycine + H2O + 5,10-Methylenetetrahydrofolate  (cytoplasm)
   Genes: BN2746_RS08100 or BN2746_RS00735

4. glycine-cleavage complex (GCCa), EC 1.4.4.2
   Glycine + H+ + Lipoylprotein → S-Aminomethyldihydrolipoylprotein + CO2  (cytoplasm)
   Genes: BN2746_RS08560 or BN2746_RS08565

5. glycine cleavage complex (GCCb), EC 2.1.2.10
   S-Aminomethyldihydrolipoylprotein + 5,6,7,8-Tetrahydrofolate → Dihydrolipolprotein + 5,10-Methylenetetrahydrofolate + Ammonium  (cytoplasm)
   Genes: BN2746_RS08575 and BN2746_RS08570

6. glycine-cleavage complex (GCCc), EC 1.8.1.4
   Dihydrolipolprotein + NAD+ → H+ + Lipoylprotein + NADH  (cytoplasm)
   Genes: BN2746_RS08555

7. Threonine Aldolase (THRAr), EC 4.1.2.5
   L-threonine ⇌ Acetaldehyde + Glycine  (cytoplasm)
   Genes: BN2746_RS01155

8. homoserine dehydrogenase (NADH) (HSDx), EC 1.1.1.3
   L-homoserine + NAD+ ⇌ L-Aspartate 4-semialdehyde + H+ + NADH  (cytoplasm)
   Genes: BN2746_RS02745 or BN2746_RS02345

9. homoserine dehydrogenase (NADPH) (HSDy), EC 1.1.1.3
   L-homoserine + NADP+ ⇌ L-Aspartate 4-semialdehyde + H+ + NADPH  (cytoplasm)
   Genes: BN2746_RS02345 or BN2746_RS02745

10. 3-Phospho-D-glycerateNAD+ 2-oxidoreductase (PGCDr), EC 1.1.1.95
   3-Phospho-D-glycerate + NAD+ ⇌ 3-phosphonatooxypyruvate(3-) + H+ + NADH  (cytoplasm)
   Genes: BN2746_RS04500

11. d_Serine deaminase (SERD_D), EC 4.3.1.18
   D-serine → Ammonium + Pyruvate  (cytoplasm)
   Genes: BN2746_RS06255

12. L-allo-Threonine Aldolase (THRA2i)
   L-Allo-threonine → Acetaldehyde + Glycine  (cytoplasm)
   Genes: BN2746_RS01155

13. Threonine Synthase (THRS), EC 4.2.3.1
   H2O + O-phosphonato-L-homoserine(2-) → phosphate + L-threonine  (cytoplasm)
   Genes: BN2746_RS02750

Genes: BN2746_RS02740, BN2746_RS02735, BN2746_RS08560, BN2746_RS08565, BN2746_RS08575, BN2746_RS08570, BN2746_RS08555, BN2746_RS08100, BN2746_RS00735, BN2746_RS02745, BN2746_RS02345, BN2746_RS04500, BN2746_RS06255, BN2746_RS01155, BN2746_RS02750